TUBA1C
Organism: Homo sapiens
Evidence: text mining, prediction, high-throughput screens or automatic expansion of pathway diagrams; not curated as such by hand
Identifier: Q9BQE3
Protein name: Tubulin alpha-1C chain

Text-mined or predicted regulation:
1. ZNF263 (Zinc finger protein 263) regulates transcription of TUBA1C [ENCODE-proximal, PAZAR, DoRothEA confidence D; PMID 19887448]
2. Transcription factors without a cited paper, each regulates transcription of TUBA1C: ATF7, BACH1, CEBPG, CREB1, CREM, CTCFL, CXXC4, E2F1, E2F6, ELF1, ERG, ETV1, FLI1, FOXM1, GABPA, HSF1, IKZF1, IRF1, JUND, KLF1, KLF13, KLF4, KLF5, KLF6, KLF9, MAX, MAZ, MXI1, MYC, MYCN, NFE2L2, NFYA, NR4A1, NRF1, SMAD1, SMAD5, SOX6, SREBF1, STAT5B, YY1, ZBTB11, ZEB1, ZFX, ZZZ3 [ReMap, DoRothEA confidence D]; BCL3, BCLAF1, SMARCB1, TAF1 [ENCODE-proximal]; CEBPA, CTCF, ESR1, FOXA1, GATA3, HNF4A, MITF, TFAP2C [PAZAR, DoRothEA confidence D]; E2F4 [ARACNe-GTEx, PAZAR, DoRothEA confidence D]; EGR1 [JASPAR, PAZAR, ReMap, DoRothEA confidence B]; ETS1, STAT1 [PAZAR, ReMap, DoRothEA confidence B]; ETV4 [HOCOMOCO, ReMap, DoRothEA confidence C]; FOS [ENCODE-proximal, PAZAR, DoRothEA confidence D]; TBP [ENCODE-proximal, ReMap, DoRothEA confidence D]; TP53 [IntAct, DoRothEA confidence D]